A KEGG organism pathway
Organism: Pseudoxanthomonas japonensis (Prokaryotes > Bacteria > other Gammaproteobacteria > Pseudoxanthomonas)
The steps and any description are KEGG's general ones. This genome's genes are matched to them by orthology.
Only part of this genome's gene assignments is listed here.

Genes
* ligD (LAG73_12055): DNA ligase D [K01971; EC 6.5.1.1]

Name of this pathway: Non-homologous end-joining - Pseudoxanthomonas japonensis
KEGG pathway pjp03450
Class: Genetic Information Processing > Replication and repair
